Transport, Outer Membrane in Streptomyces viridochromogenes DSM 40736
Subsystem of EMBL GEMs Streptomyces viridochromogenes DSM 40736, a genome-scale metabolic model of Streptomyces viridochromogenes DSM 40736. It holds 20 reactions and 3 genes.
The model file names no subsystems; reactions are grouped by the subsystem or pathway that their identifiers have in BiGG, VMH, KEGG or MetaCyc, so a group may be only a fragment of its pathway.

1. Ketogluconate transport via diffusion  extracellular to periplasm (2DHGLCNtex)
   2-Dehydro-D-gluconate [extracellular space] ⇌ 2-Dehydro-D-gluconate [periplasm]

2. 3,4DHBZt2 (3_4DHBZt2)
   3,4-Dihydroxybenzoate [extracellular space] ⇌ 3,4-Dihydroxybenzoate [periplasm]

3. 3-methylbutanoic acid transport via diffusion (extracellular to periplasm) (3MBtex)
   3-Methylbutanoic acid [extracellular space] ⇌ 3-Methylbutanoic acid [periplasm]
   Genes: WP_003992666.1

4. 4-hydroxybenzaldehyde transport via diffusion (extracellular to periplasm) (4HBALDtex)
   4-Hydroxybenzaldehyde [extracellular space] ⇌ 4-Hydroxybenzaldehyde [periplasm]
   Genes: WP_003992666.1

5. 4-Hydroxybenzoate transport (extracellular) (4HBZtex)
   4-Hydroxybenzoate [extracellular space] ⇌ 4-Hydroxybenzoate [periplasm]
   Genes: WP_003992666.1

6. Adenosine transport via diffusion (extracellular to periplasm) (ADNtex)
   Adenosine [extracellular space] ⇌ Adenosine [periplasm]

7. Arsenate transporter (extracellular to periplasm) (ASO4tex)
   Arsenate [extracellular space] ⇌ Arsenate [periplasm]
   Genes: WP_003992666.1

8. Benzyl alcohol transport via diffusion (extraorganism to periplasm) (BZALCtex)
   Benzyl alcohol [periplasm] ⇌ Benzyl alcohol [extracellular space]
   Genes: WP_003992666.1

9. Benzoate transport via diffusion (extracellular to periplasm) (BZtex)
   Benzoate [extracellular space] ⇌ Benzoate [periplasm]
   Genes: WP_003992666.1

10. CHOLS LPAREN ex RPAREN (CHOLS_ex)
   Choline sulfate [extracellular space] ⇌ Choline sulfate [periplasm]
   Genes: WP_003993660.1

11. Deoxyadenosine transport via diffusion (extracellular to periplasm) (DADNtex)
   Deoxyadenosine [extracellular space] ⇌ Deoxyadenosine [periplasm]

12. Guanine transport via diffusion (extracellular to periplasm) (GUAtex)
   Guanine [extracellular space] ⇌ Guanine [periplasm]
   Genes: WP_003992666.1

13. 4-hydroxyphenylacetate transport via diffusion (extracellular to periplasm) (HPAtex)
   4-Hydroxyphenylacetate [extracellular space] ⇌ 4-Hydroxyphenylacetate [periplasm]
   Genes: WP_039932695.1

14. Isobutyrate transport via diffusion (extracellular to periplasm) (IBTtex)
   Isobutyrate [extracellular space] ⇌ Isobutyrate [periplasm]
   Genes: WP_003992666.1

15. Inosine transport via diffusion (extracellular to periplasm) (INStex)
   Inosine [extracellular space] ⇌ Inosine [periplasm]

16. L-cysteate transport via ABC system  (extracellular to periplasm) (LCYSTtex)
   L-Cysteate [extracellular space] ⇌ L-Cysteate [periplasm]
   Genes: WP_003992666.1

17. Oxalate:Formate antiporter (extracellular to periplasm) (OXFOtex)
   Oxalate [extracellular space] ⇌ Oxalate [periplasm]
   Genes: WP_003992666.1

18. Toluene  outer membrane porin transport (TOLtex)
   Toluene [extracellular space] ⇌ Toluene [periplasm]
   Genes: WP_003992666.1

19. Uridine transport via diffusion (extracellular to periplasm) (URItex)
   Uridine [extracellular space] ⇌ Uridine [periplasm]

20. Vanillate transport via diffusion  extracellular to periplasm (VANLTtex)
   Vanillate [extracellular space] ⇌ Vanillate [periplasm]